MapMan bin: Protein homeostasis > ubiquitin-proteasome system > membrane-associated protein degradation > ER-associated protein degradation (ERAD) > HRD1 E3 ubiquitin ligase complex > substrate recruitment component OS9
Species: Ananas comosus
Database: MapMan bin assignment (PLAZA 5.0)
Identifier: 19.2.4.2.1.4
Parent bin: Protein homeostasis > ubiquitin-proteasome system > membrane-associated protein degradation > ER-associated protein degradation (ERAD) > HRD1 E3 ubiquitin ligase complex

Genes assigned to this bin (1):
- LOC109725280 (protein OS-9 homolog)
